One subsystem of EMBL GEMs Domibacillus tundrae PAMC 80007, a genome-scale metabolic model of Domibacillus tundrae PAMC 80007: 13 reactions and 15 genes.
The model file names no subsystems; reactions are grouped by the subsystem or pathway that their identifiers have in BiGG, VMH, KEGG or MetaCyc, so a group may be only a fragment of its pathway.

1. Aspartate kinase, EC 2.7.2.4
   L-Aspartate + ATP <-> 4-Phospho-L-aspartate + ADP  (cytosol)
   Genes: WP_046179219.1

2. Aspartate-semialdehyde dehydrogenase, EC 1.2.1.11
   L-Aspartate 4-semialdehyde + NADP+ + Phosphate <-> 4-Phospho-L-aspartate + H+ + NADPH  (cytosol)
   Genes: WP_046179218.1

3. Homoserine dehydrogenase (NADPH), EC 1.1.1.3
   L-Homoserine + NADP+ <-> L-Aspartate 4-semialdehyde + H+ + NADPH  (cytosol)
   Genes: WP_046181341.1

4. Dihydrodipicolinate synthase
   L-Aspartate 4-semialdehyde + Pyruvate -> 2,3-Dihydrodipicolinate + H+ + 2 H2O  (cytosol)
   Genes: WP_046179220.1

5. Dihydrodipicolinate reductase (NADPH), EC 1.3.1.26
   2,3-Dihydrodipicolinate + H+ + NADPH -> NADP+ + 2,3,4,5-Tetrahydrodipicolinate  (cytosol)
   Genes: WP_046180518.1

6. Tetrahydrodipicolinate succinylase, EC 2.3.1.117
   H2O + Succinyl-CoA + 2,3,4,5-Tetrahydrodipicolinate -> CoA + N-Succinyl-2-L-amino-6-oxoheptanedioate  (cytosol)
   Genes: WP_046178194.1

7. Succinyldiaminopimelate transaminase, EC 2.6.1.17
   2-Oxoglutarate + N-Succinyl-LL-2,6-diaminoheptanedioate <-> L-Glutamate + N-Succinyl-2-L-amino-6-oxoheptanedioate  (cytosol)
   Genes: WP_046181367.1

8. Homoserine kinase, EC 2.7.1.39
   ATP + L-Homoserine -> ADP + H+ + O-Phospho-L-homoserine  (cytosol)
   Genes: WP_046181343.1

9. Threonine synthase, EC 4.2.3.1
   H2O + O-Phospho-L-homoserine -> Phosphate + L-Threonine  (cytosol)
   Genes: WP_046181342.1

10. Succinyl-diaminopimelate desuccinylase, EC 3.5.1.18
   H2O + N-Succinyl-LL-2,6-diaminoheptanedioate -> LL-2,6-Diaminoheptanedioate + Succinate  (cytosol)
   Genes: WP_046178434.1 or WP_046178536.1 or WP_082091599.1

11. Diaminopimelate epimerase, EC 5.1.1.7
   LL-2,6-Diaminoheptanedioate <-> Meso-2,6-Diaminoheptanedioate  (cytosol)
   Genes: WP_046180914.1

12. Diaminopimelate decarboxylase, EC 4.1.1.20
   Meso-2,6-Diaminoheptanedioate + H+ -> CO2 + L-Lysine  (cytosol)
   Genes: WP_046180463.1

13. Lysine decarboxylase, EC 4.1.1.18
   H+ + L-Lysine -> 1,5-Diaminopentane + CO2  (cytosol)
   Genes: WP_046181309.1

Genes: WP_046179218.1, WP_046179219.1, WP_046180463.1, WP_046180914.1, WP_046180518.1, WP_046179220.1, WP_046181341.1, WP_046181343.1, WP_046181309.1, WP_046178434.1, WP_046178536.1, WP_082091599.1, WP_046181367.1, WP_046178194.1, WP_046181342.1

Subsystem: Threonine and Lysine Metabolism